Organism: Populus trichocarpa
Source: PlantGSEA

Genes (4):
- Potri.008G097200
- Potri.010G157200
- Potri.012G024400
- Potri.015G007200

Gene set: KEGG_6-PHOSPHOGLUCONOLACTONASE
6-phosphogluconolactonase
